Lactucaxanthin biosynthesis

Organism: Zoysia japonica
Source: Plant Reactome R-ZJA-1119492; GO: xanthophyll biosynthetic process (GO:0016123)

Inferred computationally, by protein orthology, from the curated rice pathway; names of forms and residue numbers follow that pathway's proteins.

Part of: Secondary metabolism

Steps in order:

1. epsilon-ring hydroxylase
epsilon-carotene + O2 + hydrogen donor -> epsilon,epsilon-carotene-3-diol + H2O + hydrogen acceptor
Location: cytosol
Enzyme or catalyst: Homologues of epsilon hydroxylase (LOC_OS10G39930.1)
Where:
  Homologues of epsilon hydroxylase (LOC_OS10G39930.1) = any of Zjn_sc00037.1.g03550.1.sm.mkhc, Zjn_sc00066.1.g00800.1.es.mkhc, Zjn_sc00053.1.g01370.1.sm.mkhc
Next: step 2

2. epsilon-ring hydroxylase
epsilon,epsilon-carotene-3-diol + O2 + hydrogen donor -> lactucaxanthin + H2O + hydrogen acceptor
Location: cytosol
Enzyme or catalyst: Homologues of epsilon hydroxylase (LOC_OS10G39930.1)

Members (3): Zjn_sc00037.1.g03550.1.sm.mkhc, Zjn_sc00053.1.g01370.1.sm.mkhc, Zjn_sc00066.1.g00800.1.es.mkhc